Organism: Lotus japonicus
Source: MapMan bin assignment (MapMan store resource 543)

Genes assigned to this bin (2):
- lotjagi1g1v0394200
- lotjagi6g1v0310300

MapMan bin: External stimuli response > light > red/far red light > substrate adaptor of regulatory SCF ubiquitin ligase (AFR)
Identifier: 26.1.1.6
Parent bin: External stimuli response > light > red/far red light
